Organism: Cucurbita maxima. Proteins placed by automatic annotation (unreviewed entries).

Member: enoyl-CoA hydratase (EC 4.2.1.17); 3-hydroxybutyryl-CoA epimerase (EC 5.1.2.3); Delta(3)-Delta(2)-enoyl-CoA isomerase (EC 5.3.3.8). Genes: LOC111493808 (A0A6J1KH32), LOC111494685 (A0A6J1KIA4), LOC111494319 (A0A6J1KLC6), LOC111499076 (A0A6J1KZR9)
  a (3S)-3-hydroxyacyl-CoA = a (2E)-enoyl-CoA + H2O [RHEA:16105]
  a 4-saturated-(3S)-3-hydroxyacyl-CoA = a (3E)-enoyl-CoA + H2O [RHEA:20724]
  (3S)-3-hydroxybutanoyl-CoA = (3R)-3-hydroxybutanoyl-CoA [RHEA:21760]
  a (3E)-enoyl-CoA = a 4-saturated (2E)-enoyl-CoA [RHEA:45228]
  a (3Z)-enoyl-CoA = a 4-saturated (2E)-enoyl-CoA [RHEA:45900]
Other members. Genes: LOC111479454 (A0A6J1IPZ5)

Pathway: fatty acid beta-oxidation (lipid metabolism) in Cucurbita maxima.
